Organism: Mus musculus (translated from human by orthology)

Regulation collected from pathway and interaction resources:
- Phosphorylation at Tyr45 by Src [PhosphoSite]
- Acetylation at Lys685 by Crebbp [HPRD; PMID 15649887]; Ep300 [HPRD; PMID 15649887]
- Phosphorylation at Tyr704 by Jak2 [HPRD, KEA, NCI-PID, PhosphoSite, REACH, RLIMS-P, SIGNOR, Sparser, phosphoELM; PMID 10918587, 11294897, 11350938, 11940572, 12244095, 12576423, 12626508, 14551213, 16497976, 17016520, 17389395, 19901323, 8626374, 11429593, 11850821, 15592455, 8272872, 9083098, 9305919, 9566874, 9582023, 10207096, 12529382, 15322111, 18525315, 20798359, 21285325, 22000926, 22268811, 22293089, 22470194, 23084476, 23166634, 23326583, 23406316, 24501689, 25986861, 26188635, 26283544, 26664907, 27279256, 27783096, 28827891, 28884137, 28923114, 28978186, 29147463, 29290793, 29449694, 29464030, 29630659, 30404206, 31871498, 32030510, 32144852, 32731620, 32929154, 33140053, 33277798, 33361763, 33526787, 33795649, 34066153, 34072430, 34542605, 9575217]; Src [BEL-Large-Corpus, HPRD, KEA, NCI-PID, PhosphoSite, REACH, RLIMS-P, SIGNOR, Sparser, phosphoELM; PMID 10918587, 11294897, 11350938, 11940572, 12244095, 12576423, 12626508, 14551213, 16497976, 17016520, 17389395, 19901323, 8626374, 11429593, 11850821, 15037656, 15592455, 8272872, 9083098, 9305919, 9566874, 9582023, 10815799, 11404481, 15212693, 15979846, 22303479, 23350355, 23825704, 23928694, 24743777, 24922077, 25185686, 27472461, 28415760, 28978186, 29036202, 29082496, 29568932, 30717267, 32325185, 9344858, 9484840]; Jak1 [HPRD, KEA, NCI-PID, PhosphoSite, REACH, RLIMS-P, SIGNOR, Sparser, phosphoELM; PMID 10918587, 11294897, 11350938, 11940572, 12244095, 12576423, 12626508, 14551213, 16497976, 17016520, 17389395, 19901323, 8626374, 11429593, 11850821, 15592455, 8272872, 9083098, 9305919, 9566874, 9582023, 17595657, 18691551, 19723038, 22268811, 22905257, 22939972, 23218517, 23406316, 24501689, 25185686, 26260587, 29464030, 30143645, 32707998, 32788655, 33277798]; Hck [HPRD, KEA, NCI-PID, PhosphoSite, SIGNOR, phosphoELM; PMID 10918587, 11294897, 11350938, 11940572, 12244095, 12576423, 12626508, 14551213, 16497976, 17016520, 17389395, 19901323, 8626374, 11429593, 11850821, 15592455, 8272872, 9083098, 9305919, 9566874, 9582023, 10815799, 11404481, 9344858, 9484840]; Fgfr3 [HPRD, KEA, PhosphoSite, REACH, SIGNOR, phosphoELM; PMID 10918587, 11294897, 11350938, 11940572, 12244095, 12576423, 12626508, 14551213, 16497976, 17016520, 17389395, 19901323, 8626374, 11429593, 11850821, 15592455, 8272872, 9083098, 9305919, 9566874, 9582023, 29030113]; Pkm [HPRD, PhosphoSite, REACH, RLIMS-P, SIGNOR, Sparser, phosphoELM; PMID 22306293, 22896695, 22901803, 23791887, 24115444, 24972138, 25661370, 26542452, 27080861, 28978186, 29127353, 29463470, 29468140, 31921178, 32121279, 32195169, 32545446, 32697823, 33013387, 33324209, 34858390]; Fgfr4 [HPRD, KEA, PhosphoSite, SIGNOR, phosphoELM; PMID 10918587, 11294897, 11350938, 11940572, 12244095, 12576423, 12626508, 14551213, 16497976, 17016520, 17389395, 19901323, 8626374, 11429593, 11850821, 15592455, 8272872, 9083098, 9305919, 9566874, 9582023]; Ret [BEL-Large-Corpus, HPRD, KEA, PhosphoSite, REACH, Sparser, phosphoELM; PMID 10918587, 11294897, 11350938, 11429593, 11850821, 11940572, 12244095, 12576423, 12626508, 14551213, 15592455, 8272872, 8626374, 9083098, 9305919, 9566874, 9582023, 12637586, 15212693, 25047660]; Alk [BEL-Large-Corpus, HPRD, KEA, PhosphoSite, phosphoELM; PMID 10918587, 11294897, 11350938, 11429593, 11850821, 11940572, 12244095, 12576423, 12626508, 14551213, 15592455, 8272872, 8626374, 9083098, 9305919, 9566874, 9582023, 15212693]; Epha3 [HPRD, KEA, PhosphoSite, phosphoELM; PMID 10918587, 11294897, 11350938, 11940572, 12244095, 12576423, 12626508, 14551213, 16497976, 17016520, 17389395, 19901323, 8626374, 16186805]; Fer [HPRD, PhosphoSite, REACH, SIGNOR, Sparser, dbPTM, phosphoELM; PMID 26247733, 33391524, 12763138, 15592455, 15951569, 16568091, 17389395, 18083107, 18234692, 19534553, 7701321]; Ptk6 [HPRD, PhosphoSite, REACH, SIGNOR, Sparser, dbPTM, phosphoELM; PMID 26247733, 33391524, 12763138, 15592455, 15951569, 16568091, 17389395, 18083107, 18234692, 19534553, 7701321]; Fyn [NCI-PID, PhosphoSite, REACH; PMID 10815799, 11404481, 27023048, 9344858, 9484840]; Ptpn2 [NCI-PID, SIGNOR; PMID 12138178, 12359225, 15780598, 16431927]; Map3k14 [REACH, SIGNOR, Sparser; PMID 17543278, 20685151]; Mapk3 [SIGNOR; PMID 14551213, 19723038]; Nek6 [PhosphoSite, REACH, SIGNOR; PMID 32487755, 20595392]; Ntrk1 [PhosphoSite, REACH, Sparser; PMID 20209132, 34066153]; Ptprr [SIGNOR; PMID 17360477]; Fes [REACH, SIGNOR; PMID 15003822]; Eif2ak2 [REACH, SIGNOR; PMID 25360179]; Abl1 [REACH, SIGNOR; PMID 23383209]; Ptpn1 [SIGNOR; PMID 15821101]; Ptprd [SIGNOR; PMID 19478061]; Mertk [PhosphoSite]; Fgfr1 [PhosphoSite]; Axl [PhosphoSite]
- Dephosphorylation at Tyr705 by Ptpn2 [SIGNOR; PMID 12138178, 15780598]; Ptprr [SIGNOR; PMID 17360477]; Ptpn11 [SIGNOR; PMID 16611743]; Ptpro [SIGNOR; PMID 24708807]; Ptpn1 [SIGNOR; PMID 15821101]; Ptprk [SIGNOR; PMID 25612622]; Ptprm [SIGNOR; PMID 31900385]; Ptprt [SIGNOR; PMID 17360477]; Ptprg [SIGNOR; PMID 25624455]; Ptpn4 [SIGNOR; PMID 31025789]; Ptpn9 [SIGNOR; PMID 22394684]; Ptprd [SIGNOR; PMID 19478061]
- Phosphorylation at Tyr705 by Jak2 [HPRD, KEA, NCI-PID, PhosphoSite, REACH, RLIMS-P, SIGNOR, Sparser, phosphoELM; PMID 10918587, 11294897, 11350938, 11940572, 12244095, 12576423, 12626508, 14551213, 16497976, 17016520, 17389395, 19901323, 8626374, 11429593, 11850821, 15592455, 8272872, 9083098, 9305919, 9566874, 9582023, 10207096, 12529382, 15322111, 18525315, 20798359, 21285325, 22000926, 22268811, 22293089, 22470194, 23084476, 23166634, 23326583, 23406316, 24501689, 25986861, 26188635, 26283544, 26664907, 27279256, 27783096, 28827891, 28884137, 28923114, 28978186, 29147463, 29290793, 29449694, 29464030, 29630659, 30404206, 31871498, 32030510, 32144852, 32731620, 32929154, 33140053, 33277798, 33361763, 33526787, 33795649, 34066153, 34072430, 34542605, 9575217]; Src [BEL-Large-Corpus, HPRD, KEA, NCI-PID, PhosphoSite, REACH, RLIMS-P, SIGNOR, Sparser, phosphoELM; PMID 10918587, 11294897, 11350938, 11940572, 12244095, 12576423, 12626508, 14551213, 16497976, 17016520, 17389395, 19901323, 8626374, 11429593, 11850821, 15037656, 15592455, 8272872, 9083098, 9305919, 9566874, 9582023, 10815799, 11404481, 15212693, 15979846, 22303479, 23350355, 23825704, 23928694, 24743777, 24922077, 25185686, 27472461, 28415760, 28978186, 29036202, 29082496, 29568932, 30717267, 32325185, 9344858, 9484840]; Jak1 [HPRD, KEA, NCI-PID, PhosphoSite, REACH, RLIMS-P, SIGNOR, Sparser, phosphoELM; PMID 10918587, 11294897, 11350938, 11940572, 12244095, 12576423, 12626508, 14551213, 16497976, 17016520, 17389395, 19901323, 8626374, 11429593, 11850821, 15592455, 8272872, 9083098, 9305919, 9566874, 9582023, 17595657, 18691551, 19723038, 22268811, 22905257, 22939972, 23218517, 23406316, 24501689, 25185686, 26260587, 29464030, 30143645, 32707998, 32788655, 33277798]; Hck [HPRD, KEA, NCI-PID, PhosphoSite, SIGNOR, phosphoELM; PMID 10918587, 11294897, 11350938, 11940572, 12244095, 12576423, 12626508, 14551213, 16497976, 17016520, 17389395, 19901323, 8626374, 11429593, 11850821, 15592455, 8272872, 9083098, 9305919, 9566874, 9582023, 10815799, 11404481, 9344858, 9484840]; Fgfr3 [HPRD, KEA, PhosphoSite, REACH, SIGNOR, phosphoELM; PMID 10918587, 11294897, 11350938, 11940572, 12244095, 12576423, 12626508, 14551213, 16497976, 17016520, 17389395, 19901323, 8626374, 11429593, 11850821, 15592455, 8272872, 9083098, 9305919, 9566874, 9582023, 29030113]; Pkm [HPRD, PhosphoSite, REACH, RLIMS-P, SIGNOR, Sparser, phosphoELM; PMID 22306293, 22896695, 22901803, 23791887, 24115444, 24972138, 25661370, 26542452, 27080861, 28978186, 29127353, 29463470, 29468140, 31921178, 32121279, 32195169, 32545446, 32697823, 33013387, 33324209, 34858390]; Fgfr4 [HPRD, KEA, PhosphoSite, SIGNOR, phosphoELM; PMID 10918587, 11294897, 11350938, 11940572, 12244095, 12576423, 12626508, 14551213, 16497976, 17016520, 17389395, 19901323, 8626374, 11429593, 11850821, 15592455, 8272872, 9083098, 9305919, 9566874, 9582023]; Ret [BEL-Large-Corpus, HPRD, KEA, PhosphoSite, REACH, Sparser, phosphoELM; PMID 10918587, 11294897, 11350938, 11429593, 11850821, 11940572, 12244095, 12576423, 12626508, 14551213, 15592455, 8272872, 8626374, 9083098, 9305919, 9566874, 9582023, 12637586, 15212693, 25047660]; Alk [BEL-Large-Corpus, HPRD, KEA, PhosphoSite, phosphoELM; PMID 10918587, 11294897, 11350938, 11429593, 11850821, 11940572, 12244095, 12576423, 12626508, 14551213, 15592455, 8272872, 8626374, 9083098, 9305919, 9566874, 9582023, 15212693]; Epha3 [HPRD, KEA, PhosphoSite, phosphoELM; PMID 10918587, 11294897, 11350938, 11940572, 12244095, 12576423, 12626508, 14551213, 16497976, 17016520, 17389395, 19901323, 8626374, 16186805]; Fer [HPRD, PhosphoSite, REACH, SIGNOR, Sparser, dbPTM, phosphoELM; PMID 26247733, 33391524, 12763138, 15592455, 15951569, 16568091, 17389395, 18083107, 18234692, 19534553, 7701321]; Ptk6 [HPRD, PhosphoSite, REACH, SIGNOR, Sparser, dbPTM, phosphoELM; PMID 26247733, 33391524, 12763138, 15592455, 15951569, 16568091, 17389395, 18083107, 18234692, 19534553, 7701321]; Fyn [NCI-PID, PhosphoSite, REACH; PMID 10815799, 11404481, 27023048, 9344858, 9484840]; Ptpn2 [NCI-PID, SIGNOR; PMID 12138178, 12359225, 15780598, 16431927]; Map3k14 [REACH, SIGNOR, Sparser; PMID 17543278, 20685151]; Mapk3 [SIGNOR; PMID 14551213, 19723038]; Nek6 [PhosphoSite, REACH, SIGNOR; PMID 32487755, 20595392]; Jak1 [SIGNOR; PMID 19723038, 26260587]; Ntrk1 [PhosphoSite, REACH, Sparser; PMID 20209132, 34066153]; Ptprr [SIGNOR; PMID 17360477]; Fes [REACH, SIGNOR; PMID 15003822]; Tnk2 [SIGNOR; PMID 28739485]; Eif2ak2 [REACH, SIGNOR; PMID 25360179]; Abl1 [REACH, SIGNOR; PMID 23383209]; Fgfr3 [SIGNOR; PMID 10918587]; Ptpn1 [SIGNOR; PMID 15821101]; Fgfr4 [SIGNOR; PMID 10918587]; Ptprd [SIGNOR; PMID 19478061]; Cdk8 [PhosphoSite]; Ephb1 [PhosphoSite]; Mertk [PhosphoSite]; Fgfr1 [PhosphoSite]; Axl [PhosphoSite]
- Phosphorylation at Thr714 by Gsk3b [PhosphoSite]; Gsk3a [PhosphoSite]
- Dephosphorylation at Ser727 by Ptpro [SIGNOR; PMID 24708807]; Ppp1ca [SIGNOR; PMID 19440292]
- Phosphorylation at Ser727 by Prkcd [HPRD, KEA, NCI-PID, PhosphoSite, REACH, RLIMS-P, SIGNOR, Sparser, phosphoELM; PMID 10446219, 10521505, 11350938, 12576423, 12763138, 14551213, 18491316, 18669648, 18691976, 19413330, 20058876, 20068231, 9343414, 9872331, 11335711, 15465816, 12361954, 12754505, 12754506, 12754507, 15677447, 16418226, 16951338, 25280942, 27036017, 27458446, 30739581, 7537214, 7678052, 8140422, 8164674, 8272872, 8626374, 8662591, 9880505]; Mtor [NCI-PID, PhosphoSite, REACH, RLIMS-P, SIGNOR, Sparser; PMID 10660304, 12796477, 15522880, 16740698, 18691976, 19997066, 22408571, 23055980, 24423131, 25206479, 26241748, 26573296, 27126953, 27384580, 27521216, 29212252, 29228628, 29588647, 29661831, 30923750, 34543857]; Cdk5 [KEA, PhosphoSite, REACH, RLIMS-P, SIGNOR, Sparser; PMID 12763138, 15096606, 16651438, 16879821, 19156541, 23941877, 25038288, 26198700, 27917404, 28114390, 28640256, 29662014, 31614664, 31910742, 32482054, 32670025, 33098871, 33396266, 34207842, 34814918]; Mapk3 [HPRD, KEA, NCI-PID, PhosphoSite, SIGNOR, Sparser, phosphoELM; PMID 10446219, 10521505, 11350938, 12576423, 12763138, 14551213, 18491316, 18669648, 18691976, 19413330, 20058876, 20068231, 9343414, 9872331, 11335711, 15465816, 11404481, 19723038, 32167126]; Rps6ka5 [HPRD, KEA, PhosphoSite, REACH, SIGNOR, phosphoELM; PMID 10446219, 10521505, 11350938, 12576423, 12763138, 14551213, 18491316, 18669648, 18691976, 19413330, 20058876, 20068231, 9343414, 9872331, 11335711, 15465816, 23216800, 24705157]; Mapk8 [HPRD, KEA, PhosphoSite, REACH, SIGNOR, Sparser, phosphoELM; PMID 10446219, 10521505, 11350938, 12576423, 12763138, 14551213, 18491316, 18669648, 18691976, 19413330, 20058876, 20068231, 9343414, 9872331, 11335711, 15465816, 21702955, 23255093]; Mapk1 [BEL-Large-Corpus, HPRD, KEA, NCI-PID, PhosphoSite, REACH, phosphoELM; PMID 10446219, 10521505, 11350938, 12576423, 12763138, 14551213, 18491316, 18669648, 18691976, 19413330, 20058876, 20068231, 9343414, 9872331, 11335711, 15465816, 11404481, 33809036]; Mapkapk2 [KEA, REACH, Sparser; PMID 10446219, 10521505, 11335711, 11350938, 12576423, 12763138, 14551213, 15465816, 9343414, 9872331, 27458446, 29662014]; Irak1 [HPRD, KEA, PhosphoSite, REACH, SIGNOR, Sparser, phosphoELM; PMID 10446219, 10521505, 11335711, 11350938, 12576423, 12763138, 14551213, 15465816, 9343414, 9872331, 19380824]; Dyrk2 [KEA, dbPTM; PMID 12763138, 15465816, 16219639, 17875724, 18234692, 18599021, 18669648, 18691976, 19413330, 7701321]; Prkce [HPRD, PhosphoSite, REACH, RLIMS-P, SIGNOR, Sparser, phosphoELM; PMID 16418226, 17583567, 19228372, 19567682, 20350291, 21406403, 21480396, 24703937, 27102301, 27679857]; Mapk14 [HPRD, KEA, NCI-PID, PhosphoSite, REACH, SIGNOR, phosphoELM; PMID 17570479, 10201984, 17502367, 18691976, 33809036]; Eif2ak2 [NCI-PID, REACH, SIGNOR; PMID 11404481, 25360179, 9343414]; Map3k1 [REACH, RLIMS-P, SIGNOR; PMID 11278353, 17563747, 29605530]; Tbk1 [PhosphoSite, REACH, Sparser; PMID 28356390, 32404352, 32732870]; Cdk1 [KEA, REACH, RLIMS-P, Sparser; PMID 12763138, 16669628, 24743777]; Dyrk1a [KEA, REACH; PMID 12763138, 31454149, 34804119]; Mapk9 [HPRD, PhosphoSite, SIGNOR, Sparser, phosphoELM; PMID 18691976, 21619876]; Hipk2 [KEA, REACH, Sparser; PMID 12763138, 17064687]; Map3k1 [PhosphoSite, SIGNOR; PMID 17563747]; Map3k14 [REACH, SIGNOR, Sparser; PMID 17543278]; Dapk3 [REACH, RLIMS-P, SIGNOR, Sparser; PMID 16219639]; Nek6 [PhosphoSite, SIGNOR; PMID 20595392]; Nlk [PhosphoSite, SIGNOR; PMID 17563747]; Ppp1ca [SIGNOR; PMID 19440292]; Gsk3b [KEA, PhosphoSite; PMID 17570479]; Phyhip [KEA; PMID 12763138]; Dyrk1b [KEA; PMID 12763138]; Cdk8 [PhosphoSite]; Mapk8 [PhosphoSite]; Gsk3a [PhosphoSite]; Rps6ka3 [HPRD, PhosphoSite, phosphoELM]
- Phosphorylation at Ser754 by Tbk1 [PhosphoSite]

Target: Stat3
Identifier: P42227
Protein name: Signal transducer and activator of transcription 3